Carbohydrate metabolism > sucrose metabolism > translocation
Oryza sativa Kitaake, MapMan bin assignment (PLAZA 5.0)

Identifier: 3.1.3
Parent bin: Carbohydrate metabolism > sucrose metabolism
Child terms with annotated genes: Carbohydrate metabolism > sucrose metabolism > translocation > sucrose transporter (1)

Carbohydrate metabolism > sucrose metabolism > translocation > sucrose transporter (1):
OsKitaake02g392700
